Organism: Syrrhaptes paradoxus. Proteins placed by automatic annotation (unreviewed entries).

Sub-pathway: nicotinamide D-ribonucleotide from 5-phospho-alpha-D-ribose 1-diphosphate and nicotinamide
Step 1 of 1: nicotinamide phosphoribosyltransferase (EC 2.4.2.12). Genes: Nampt (SYRPAR_R12016, A0A7L3AW26)
  beta-nicotinamide D-ribonucleotide + diphosphate = 5-phospho-alpha-D-ribose 1-diphosphate + nicotinamide + H(+) [RHEA:16149]

Sub-pathway: nicotinate D-ribonucleotide from nicotinate
Step 1 of 1: nicotinate phosphoribosyltransferase (EC 6.3.4.21). Genes: Naprt_0 (SYRPAR_R01787, A0A7L3B5E9), Naprt_1 (SYRPAR_R14939, A0A7L3BL86)
  5-phospho-alpha-D-ribose 1-diphosphate + nicotinate + ATP + H2O = nicotinate beta-D-ribonucleotide + ADP + phosphate + diphosphate [RHEA:36163]

Sub-pathway: deamido-NAD(+) from nicotinate D-ribonucleotide
Step 1 of 1: nicotinate-nucleotide adenylyltransferase (EC 2.7.7.18); nicotinamide-nucleotide adenylyltransferase (EC 2.7.7.1). Genes: Nmnat3 (SYRPAR_R11143, A0A7L3AEX7), Nmnat1 (SYRPAR_R04375, A0A7L3AFS6)
  nicotinate beta-D-ribonucleotide + ATP + H(+) = deamido-NAD(+) + diphosphate [RHEA:22860]
  beta-nicotinamide D-ribonucleotide + ATP + H(+) = diphosphate + NAD(+) [RHEA:21360]

Pathway: NAD(+) biosynthesis (cofactor biosynthesis) in Syrrhaptes paradoxus.
